One subsystem of Path2Models BMID000000141714, a genome-scale metabolic model of Anoxybacillus flavithermus (strain DSM 21510 / WK1): 10 reactions and 10 genes.
The model assigns no subsystems; reactions are grouped by the KEGG pathway of their KEGG reaction, so a group may be only a fragment of its pathway. Arrows are two-way because the pipeline did not curate directions.

- H(+) + ATP + flavin mononucleotide <-> diphosphate(3-) + FAD in the intracellular. ATP:FMN adenylyltransferase (EC 2.7.7.2), encoded by ribF [Aflv_1691] or MetaCyc_GHEO_1762_MONOMER.
- 3 H2O + GTP <-> 2 H(+) + diphosphate(3-) + formate + 2,5-diamino-4-hydroxy-6-(5-phosphonatoribosylamino)pyrimidine(3-) in the intracellular. GTP 7,8-8,9-dihydrolase (diphosphate-forming) (EC 3.5.4.25), encoded by AFLV_RS05470 [Aflv_1017] or MetaCyc_GHEO_1092_MONOMER.
- H(+) + H2O + 2,5-diamino-4-hydroxy-6-(5-phosphonatoribosylamino)pyrimidine(3-) <-> NH4(+) + 5-amino-6-(5-phospho-D-ribosylamino)uracil in the intracellular. 2,5-Diamino-6-hydroxy-4-(5-phosphoribosylamino)-pyrimidine 2-aminohydrolase (EC 3.5.4.26), encoded by ribD [Aflv_1015] or MetaCyc_GHEO_1090_MONOMER.
- H(+) + 5-amino-6-(5-phospho-D-ribosylamino)uracil + NADPH <-> 5-amino-6-(5-phospho-D-ribitylamino)uracil + NADP(+) in the intracellular. 5-amino-6-(5-phosphoribitylamino)uracil:NADP+ 1'-oxidoreductase (EC 1.1.1.193), encoded by ribD [Aflv_1015] or MetaCyc_GHEO_1090_MONOMER.
- 5-amino-6-(D-ribitylamino)uracil + phosphate <-> 5-amino-6-(5-phospho-D-ribitylamino)uracil + H2O in the intracellular. R07280 (EC 3.1.3.-), no gene assigned.
- H(+) + 1-deoxy-L-glycero-tetrulose 4-phosphate + formate <-> D-ribulose 5-phosphate(2-) in the intracellular. D-ribulose 5-phosphate formate-lyase (L-3,4-dihydroxybutan-2-one 4-phosphate-forming) (EC 4.1.99.12), encoded by AFLV_RS05470 [Aflv_1017] or MetaCyc_GHEO_1092_MONOMER.
- H(+) + flavin mononucleotide + ADP <-> riboflavin + ATP in the intracellular. ATP:riboflavin 5'-phosphotransferase (EC 2.7.1.26), encoded by ribF [Aflv_1691] or MetaCyc_GHEO_1762_MONOMER.
- H(+) + riboflavin + 5-amino-6-(D-ribitylamino)uracil <-> H(+) + 2 6,7-dimethyl-8-(1-D-ribityl)lumazine in the intracellular. 6,7-Dimethyl-8-(1-D-ribityl)lumazine:6,7-dimethyl-8-(1-D-ribityl)lumazine 2,3-butanediyltransferase (EC 2.5.1.9), encoded by ribE [Aflv_1016] or MetaCyc_GHEO_1091_MONOMER.
- H(+) + 6,7-dimethyl-8-(1-D-ribityl)lumazine + 2 H2O + phosphate <-> H(+) + 1-deoxy-L-glycero-tetrulose 4-phosphate + 5-amino-6-(D-ribitylamino)uracil in the intracellular. 5-amino-6-(D-ribitylamino)uracil butanedionetransferase (EC 2.5.1.78, 2.5.1.9), encoded by ribH [Aflv_1018] or MetaCyc_GHEO_1093_MONOMER.
- H(+) + CDP + flavin mononucleotide <-> riboflavin + CTP(3-) in the intracellular. CTP:riboflavin 5'-phosphotransferase (EC 2.7.1.161), encoded by ribF [Aflv_1691].

Subsystem: Riboflavin metabolism